MapMan bin: Phytohormone action > cytokinin
Species: Oropetium thomaeum
Database: MapMan bin assignment (PLAZA 5.0)
Identifier: 11.4
Parent bin: Phytohormone action
Child terms with annotated genes: Phytohormone action > cytokinin > biosynthesis (17); Phytohormone action > cytokinin > perception and signal transduction (31); Phytohormone action > cytokinin > conjugation and degradation (15)

Phytohormone action > cytokinin > biosynthesis (17):
Ot_Chr1_gn30606 Ot_Chr1_gn31590 Ot_Chr2_gn32124 Ot_Chr3_g11548 Ot_Chr3_g25750 Ot_Chr3_gn33599 Ot_Chr4_g26765 Ot_Chr4_gn35079 Ot_Chr4_gn35491 Ot_Chr5_g03973 Ot_Chr5_gn36201 Ot_Chr5_gn36275 Ot_Chr6_g08735 Ot_Chr6_g26152 Ot_Chr6_gn36907 Ot_Chr7_g04765 Ot_Chr9_gn39683

Phytohormone action > cytokinin > perception and signal transduction (31):
Ot_Chr1_g04139, Ot_Chr1_g04506, Ot_Chr1_g11162, Ot_Chr1_g11468, Ot_Chr1_g18403, Ot_Chr1_g19945, Ot_Chr1_g21073, Ot_Chr1_gn31446, Ot_Chr1_gn31584, Ot_Chr2_g06343, Ot_Chr2_g10982, Ot_Chr2_g15758, Ot_Chr2_g17317, Ot_Chr2_gn32576, Ot_Chr2_gn32577, Ot_Chr3_g09813, Ot_Chr3_g09963, Ot_Chr3_g12465, Ot_Chr3_g13123, Ot_Chr3_gn33918, Ot_Chr3_gn33923, Ot_Chr4_g00552, Ot_Chr4_g07985, Ot_Chr5_g03154, Ot_Chr6_g12145,
Ot_Chr6_g20814, Ot_Chr6_gn37130, Ot_Chr6_gn37303, Ot_Chr7_gn38208, Ot_Chr9_g13861, Ot_Chr9_gn39474

Phytohormone action > cytokinin > conjugation and degradation (15):
Ot_Chr9_g20448, Ot_Chr1_g19832, Ot_Chr6_gn36956, Ot_Chr6_g12141, Ot_Un150_gn40246, Ot_Chr6_g12331, Ot_Chr7_g26952, Ot_Chr3_g12686, Ot_Chr3_gn33942, Ot_Chr3_g09919, Ot_Chr2_g17586, Ot_Chr3_g22966, Ot_Un19_g07352, Ot_Chr1_g18919, Ot_Chr5_g05274
